AGORA2 Paenibacillus alvei DSM 29: CoA synthesis
Organism: Paenibacillus alvei DSM 29
12 reactions and 11 genes.
Reactions are grouped by the subsystem they have in other AGORA2 strains.

1. acyl-carrier protein synthase (ACPS1), EC 2.7.8.7
   apoprotein + Coenzyme A → acyl carrier protein + proton + adenosine 3,5-bismonophosphate(4-)  (cytoplasm)
   Genes: g.25496.CDS.955 or g.25496.CDS.4020
   MetaNetX MNXR81542

2. ATP:Pantothenate 4-Phosphotransferase (r0578), EC 2.7.1.33
   ATP + pantetheine ⇌ ADP + proton + Pantetheine 4-phosphate  (cytoplasm)
   Genes: 1206781.3.2055_9.peg
   MetaNetX MNXR5843

3. Phosphopantetheine Adenylyltransferase (Ec 2.7.7.3) (PTPAT)
   ATP + proton + Pantetheine 4-phosphate → Dephospho-CoA + Diphosphate  (cytoplasm)
   Genes: 1206781.3.6232_15.peg
   MetaNetX MNXR4514

4. Dephospho Coenzyme A Kinase (DPCOAK), EC 2.7.1.24
   ATP + Dephospho-CoA → ADP + Coenzyme A + proton  (cytoplasm)
   Genes: 1206781.3.6038_12.peg
   Rhea 18248; KEGG R00130; MetaNetX MNXR97762

5. 2 dehydropantoate formaldehyde lyase 3 methyl 2 oxobutanoate forming (2DHPL)
   2-Dehydropantoate ⇌ 3-methyl-2-oxobutanoate + formaldehyde  (cytoplasm)
   Genes: g.25496.CDS.541
   MetaNetX MNXR7147

6. 3-methyl-2-oxobutanoate hydroxymethyltransferase (MOHMT), EC 2.1.2.11
   3-methyl-2-oxobutanoate + Water + 5,10-Methylenetetrahydrofolate → 2-Dehydropantoate + 5,6,7,8-Tetrahydrofolate  (cytoplasm)
   Genes: 1206781.3.2880.peg
   MetaNetX MNXR3626

7. 2-dehydropantoate 2-reductase (DPR), EC 1.1.1.169
   2-Dehydropantoate + proton + Nicotinamide adenine dinucleotide phosphate - reduced → Nicotinamide adenine dinucleotide phosphate + (R)-Pantoate  (cytoplasm)
   Genes: 1206781.3.3477.peg

8. pantothenate synthase (PANTS), EC 6.3.2.1
   beta-alanine + ATP + (R)-Pantoate → AMP + proton + (R)-Pantothenate + Diphosphate  (cytoplasm)
   Genes: 1206781.3.2881.peg
   MetaNetX MNXR4088

9. Pantothenate Kinase (PNTK), EC 2.7.1.33
   ATP + (R)-Pantothenate → D-4-Phosphopantothenate + ADP + proton  (cytoplasm)
   Genes: 1206781.3.2055_9.peg
   Rhea 16376; KEGG R03018; MetaNetX MNXR103050

10. Phosphopantothenate-Cysteine Ligase (PPNCL3), EC 6.3.2.-, 6.3.2.5
   D-4-Phosphopantothenate + ATP + L-cysteine → N-((R)-4-Phosphopantothenoyl)-L-cysteine + AMP + proton + Diphosphate  (cytoplasm)
   Genes: 1206781.3.peg.3604
   Rhea 25159; KEGG R04230; MetaNetX MNXR103120

11. Phosphopantothenoylcysteine Decarboxylase (PPCDC), EC 4.1.1.36
   N-((R)-4-Phosphopantothenoyl)-L-cysteine + proton → Carbon dioxide + Pantetheine 4-phosphate  (cytoplasm)
   Genes: 1206781.3.3604.peg
   Rhea 16796; KEGG R03269; MetaNetX MNXR103098

12. (R)-4-Phosphopantothenate:L-Cysteine Ligase Ec:6.3.2.5 (r0671)
   D-4-Phosphopantothenate + CTP + L-cysteine → N-((R)-4-Phosphopantothenoyl)-L-cysteine + CMP + proton + Diphosphate  (cytoplasm)
   Genes: 1206781.3.3604.peg
   MetaNetX MNXR4400

Genes: g.25496.CDS.541, g.25496.CDS.955, g.25496.CDS.4020, 1206781.3.6038_12.peg, 1206781.3.3477.peg, 1206781.3.2880.peg, 1206781.3.2881.peg, 1206781.3.2055_9.peg, 1206781.3.3604.peg, 1206781.3.peg.3604, 1206781.3.6232_15.peg